Menaquinone biosynthesis in Hymenobacter jeollabukensis

Class: Quinol/quinone metabolism. Proteins placed by automatic annotation (unreviewed entries).

Sub-pathway: menaquinol from 1,4-dihydroxy-2-naphthoate
Step 1 of 2: 1,4-dihydroxy-2-naphthoate polyprenyltransferase (EC 2.5.1.74). Genes: menA (FDY95_21885, A0A5R8WJV2)
  an all-trans-polyprenyl diphosphate + 1,4-dihydroxy-2-naphthoate + H(+) = a 2-demethylmenaquinol + CO2 + diphosphate [RHEA:26478]
Step 2 of 2: demethylmenaquinone methyltransferase (EC 2.1.1.163). Genes: ubiE (FDY95_01375, A0A5R8WX85)
  a 2-demethylmenaquinol + S-adenosyl-L-methionine = a menaquinol + S-adenosyl-L-homocysteine + H(+) [RHEA:42640]

Not placed at a step:
Member: 2-succinyl-5-enolpyruvyl-6-hydroxy-3-cyclohexene-1-carboxylic-acid synthase (EC 2.2.1.9). Genes: menD (FDY95_21450, A0A5R8WJM5)
  isochorismate + 2-oxoglutarate + H(+) = 5-enolpyruvoyl-6-hydroxy-2-succinyl-cyclohex-3-ene-1-carboxylate + CO2 [RHEA:25593]
Member: 1,4-dihydroxy-2-naphthoyl-CoA synthase (EC 4.1.3.36). Genes: menB (FDY95_21455, A0A5R8WJL5)
  2-succinylbenzoyl-CoA + H(+) = 1,4-dihydroxy-2-naphthoyl-CoA + H2O [RHEA:26562]
